Menaquinone biosynthesis in Clostridium sartagoforme

Class: Quinol/quinone metabolism. Proteins placed by automatic annotation (unreviewed entries).

Other members. Genes: menA (E5347_10050, A0A4S2DIS5), E5347_06380 (A0A4S2DPT5)
